AGORA2 Paenibacillus phocaensis DSM 101777: Vitamin B12 metabolism
Organism: Paenibacillus phocaensis DSM 101777
15 reactions and 9 genes.
Reactions are grouped by the subsystem they have in other AGORA2 strains.

1. Cobinamide adenyltransferase, EC 2.5.1.17
   ATP + Cobinamide + H+ <=> Adenosyl cobinamide + triphosphate(5-)  (cytoplasm)
   Genes: BN3795_RS21295

2. Adenosyl cobinamide kinase, EC 2.7.1.156
   Adenosyl cobinamide + ATP => Adenosyl cobinamide phosphate + ADP + H+  (cytoplasm)
   Genes: BN3795_RS21840

3. Adenosyl cobinamide phosphate guanyltransferase, EC 2.7.1.156
   Adenosyl cobinamide phosphate + GTP + H+ => Adenosine-GDP-cobinamide + Diphosphate  (cytoplasm)
   Genes: BN3795_RS21840

4. Adenosylcobalamin 5-phosphate synthase, EC 3.1.3.73
   Adenosine-GDP-cobinamide + N1-(alpha-D-ribosyl)-5,6-dimethylbenzimidazole => Adenosylcobalamin + GMP + H+  (cytoplasm)
   Genes: BN3795_RS21835

5. cob(I)alamin adenosyltransferase, EC 2.5.1.17
   ATP + Cob(I)alamin + H+ <=> Adenosylcobalamin + triphosphate(5-)  (cytoplasm)
   Genes: BN3795_RS21295

6. Adenosyl cobinamide kinase (GTP), EC 2.7.1.156
   Adenosyl cobinamide + GTP => Adenosyl cobinamide phosphate + GDP + H+  (cytoplasm)
   Genes: BN3795_RS21840

7. cob(I)yrinic acid a,c-diamide adenosyltransferase, EC 2.5.1.17
   ATP + Cob(I)yrinate a,c diamide + H+ => Adenosyl cobyrinate diamide + triphosphate(5-)  (cytoplasm)
   Genes: BN3795_RS21295

8. adenosylcobyric acid synthase (glutamine-hydrolysing), EC 6.3.5.10
   Adenosyl cobyrinate diamide + 4 ATP + 4 L-glutamine + 4 H2O => adenosyl-cobyric acid + 4 ADP + 4 L-glutamate + 4 H+ + 4 phosphate  (cytoplasm)
   Genes: BN3795_RS21825

9. adenosylcobinamide-phosphate synthase, EC 6.3.1.10
   adenosyl-cobyric acid + 1-Aminopropan-2-ol + ATP => Adenosyl cobinamide + ADP + H+ + phosphate  (cytoplasm)
   Genes: BN3795_RS21935

10. adenosylcobinamide-phosphate synthase, EC 6.3.1.10
   adenosyl-cobyric acid + D-1-Aminopropan-2-ol O-phosphate + ATP => Adenosyl cobinamide phosphate + ADP + H+ + phosphate  (cytoplasm)
   Genes: BN3795_RS21935

11. alpha-ribazole 5-phosphate phosphatase, EC 3.1.3.-
   N1-(5-Phospho-alpha-D-ribosyl)-5,6-dimethylbenzimidazole + H2O => phosphate + N1-(alpha-D-ribosyl)-5,6-dimethylbenzimidazole  (cytoplasm)
   Genes: BN3795_RS21930

12. threonine-phosphate decarboxylase, EC 4.1.1.81
   H+ + L-Threonine O-3-phosphate => D-1-Aminopropan-2-ol O-phosphate + CO2  (cytoplasm)
   Genes: BN3795_RS21945

13. S adenosyl L methionine uroporphyrinogen III C methyltransferase
   S-Adenosyl-L-methionine + Uroporphyrinogen III <=> S-Adenosyl-L-homocysteine + H+ + Precorrin 1  (cytoplasm)
   Genes: BN3795_RS02165

14. S adenosyl L methionine precorrin 1 C methyltransferase
   S-Adenosyl-L-methionine + Precorrin 1 <=> S-Adenosyl-L-homocysteine + dihydrosirohydrochlorin  (cytoplasm)
   Genes: BN3795_RS02165

15. sirohydrochlorin dehydrogenase (NAD), EC 1.3.1.76, 2.1.1.107
   dihydrosirohydrochlorin + NAD+ => H+ + NADH + sirohydrochlorin  (cytoplasm)
   Genes: BN3795_RS02175

Genes: BN3795_RS21840, BN3795_RS21935, BN3795_RS21825, BN3795_RS21835, BN3795_RS21295, BN3795_RS02165, BN3795_RS21930, BN3795_RS02175, BN3795_RS21945